# Lipid metabolism > glycerolipid metabolism > glycerolipid degradation > phospholipase activities > phospholipase A2 activities > phospholipase A2 (sPLA2)

Organism: Spirodela polyrhiza
Source: MapMan bin assignment (MapMan store resource 545)

Genes assigned to this bin (2):
- spipo16g0025400
- spipo15g0027600

Identifier: 5.2.10.2.2.1
Parent bin: Lipid metabolism > glycerolipid metabolism > glycerolipid degradation > phospholipase activities > phospholipase A2 activities
